Adenosylcobalamin biosynthesis in Sphingorhabdus wooponensis

Class: Cofactor biosynthesis. Proteins placed by automatic annotation (unreviewed entries).

Sub-pathway: adenosylcobalamin from cob(II)yrinate a,c-diamide
Step 2 of 7: corrinoid adenosyltransferase (EC 2.5.1.17). Genes: D7D48_08600 (A0A426RPY4)
  2 cob(II)alamin + reduced [electron-transfer flavoprotein] + 2 ATP = 2 adenosylcob(III)alamin + 2 triphosphate + oxidized [electron-transfer flavoprotein] + 3 H(+) [RHEA:28671]
  2 cob(II)yrinate a,c diamide + reduced [electron-transfer flavoprotein] + 2 ATP = 2 adenosylcob(III)yrinate a,c-diamide + 2 triphosphate + oxidized [electron-transfer flavoprotein] + 3 H(+) [RHEA:11528]
